Organism: Pseudonocardia sulfidoxydans NBRC 16205. Proteins placed by automatic annotation (unreviewed entries).

Other members. Genes: pafA (PSU4_03090, A0A511D977)

Pathway: protein pupylation (protein modification) in Pseudonocardia sulfidoxydans NBRC 16205.
